Lipid metabolism > lipid degradation > glycerol degradation
Arabidopsis thaliana, MapMan bin assignment (Mercator4 X4, Ensembl Plants 39)

Identifier: 5.7.4
Parent bin: Lipid metabolism > lipid degradation
Child terms with annotated genes: Lipid metabolism > lipid degradation > glycerol degradation > glycerol kinase (1)

Lipid metabolism > lipid degradation > glycerol degradation > glycerol kinase (1):
- NHO1 (Actin-like ATPase superfamily protein)
